Organism: Sphingopyxis terrae subsp. ummariensis. Proteins placed by automatic annotation (unreviewed entries).

Member: preQ1 synthase (EC 1.7.1.13). Genes: queF (SAMN06295984_3320, A0A1Y6G112)
  7-aminomethyl-7-carbaguanine + 2 NADP(+) = 7-cyano-7-carbaguanine + 2 NADPH + 3 H(+) [RHEA:13409]
Member: tRNA-guanosine(34) preQ1 transglycosylase (EC 2.4.2.29). Genes: tgt (SAMN06295984_2270, A0A1Y6FQ93)
  7-aminomethyl-7-carbaguanine + guanosine(34) in tRNA = 7-aminomethyl-7-carbaguanosine(34) in tRNA + guanine [RHEA:24104]
Member: S-adenosylmethionine:tRNA ribosyltransferase-isomerase (EC 2.4.99.17). Genes: queA (SAMN06295984_2275, A0A1Y6FVI7)
  7-aminomethyl-7-carbaguanosine(34) in tRNA + S-adenosyl-L-methionine = epoxyqueuosine(34) in tRNA + adenine + L-methionine + 2 H(+) [RHEA:32155]
Member: epoxyqueuosine reductase (EC 1.17.99.6). Genes: queG (SAMN06295984_3283, A0A1Y6FUR9)
  epoxyqueuosine(34) in tRNA + AH2 = queuosine(34) in tRNA + A + H2O [RHEA:32159]

Pathway: tRNA-queuosine biosynthesis (trna modification) in Sphingopyxis terrae subsp. ummariensis.
